Pyrimidine biosynthesis in Eubacterium hominis NSJ-61

Genome GCA_014337235.1 (Erysipelotrichia); 9 of 10 orthologous groups present.

- PyrB, Asparta (COG0540; Hte carbamoyltransferase, catalytic subunit): H9Q80_15250 (QNM11588.1, 300 aa)
- AllB, Dihydroorotase (COG0044; EC 3.5.2.3): H9Q80_15255 (QNM11589.1, 426 aa)
  (S)-dihydroorotate + H2O = N-carbamoyl-L-aspartate + H(+)
- PyrD, Dihydroorotate dehydrogenase (COG0167; EC 1.3.5.2): H9Q80_15275 (QNM11593.1, 303 aa)
  (S)-dihydroorotate + a quinone = orotate + a quinol
- PyrE, Orotate phosphoribosyltransferase (COG0461; EC 2.4.2.10): H9Q80_15285 (QNM11595.1, 212 aa)
  orotidine 5'-phosphate + diphosphate = orotate + 5-phospho-alpha-D-ribose 1-diphosphate
- PyrF, Orotidine-5'-phosphate decarboxylase (COG0284; EC 4.1.1.23): H9Q80_15280 (QNM11594.1, 233 aa)
  orotidine 5'-phosphate + H(+) = UMP + CO2
- Adk, Adenylate kinase (COG0563; EC 2.7.4.3): H9Q80_03695 (QNM13070.1, 214 aa), H9Q80_08740 (QNM14006.1, 215 aa)
  AMP + ATP = 2 ADP
- PyrH, Uridylate kinase (COG0528; EC 2.7.4.22): H9Q80_15945 (QNM11721.1, 239 aa)
  UMP + ATP = UDP + ADP
- Ndk, Nucleoside diphosphate kinase (COG0105; EC 2.7.4.6): H9Q80_12715 (QNM11122.1, 159 aa)
  (1) a ribonucleoside 5'-diphosphate + ATP = a ribonucleoside 5'-triphosphate + ADP. (2) a 2'-deoxyribonucleoside 5'-diphosphate + ATP = a 2'-deoxyribonucleoside 5'-triphosphate + ADP
- PyrG, CTP synthase (UTP-ammonia lyase) (COG0504; EC 6.3.4.2): H9Q80_17435 (QNM12002.1, 531 aa)
  UTP + L-glutamine + ATP + H2O = CTP + L-glutamate + ADP + phosphate + 2 H(+)
Not found in this genome: PyrC (COG0418)
